Glutathione metabolism in Tricholaema leucomelas

Class: Sulfur metabolism. Proteins placed by automatic annotation (unreviewed entries).

Member: gamma-glutamyltransferase (EC 2.3.2.2); glutathione gamma-glutamate hydrolase (EC 3.4.19.13); leukotriene-C4 hydrolase (EC 3.4.19.14). Genes: Ggt5 (TRILEU_R00237, A0A852IKI0)
  an N-terminal (5-L-glutamyl)-[peptide] + an alpha-amino acid = 5-L-glutamyl amino acid + an N-terminal L-alpha-aminoacyl-[peptide] [RHEA:23904]
  glutathione + H2O = L-cysteinylglycine + L-glutamate [RHEA:28807]
  an S-substituted glutathione + H2O = an S-substituted L-cysteinylglycine + L-glutamate [RHEA:59468]
  leukotriene C4 + H2O = leukotriene D4 + L-glutamate [RHEA:31563]
  S-[(2E,6E,10E)-geranylgeranyl]-L-glutathione + H2O = S-[(2E,6E,10E)-geranylgeranyl]-L-cysteinylglycine + L-glutamate [RHEA:65120]
Member: gamma-glutamyltransferase (EC 2.3.2.2); glutathione gamma-glutamate hydrolase (EC 3.4.19.13). Genes: Ggt7 (TRILEU_R14069, A0A852I919)
  an N-terminal (5-L-glutamyl)-[peptide] + an alpha-amino acid = 5-L-glutamyl amino acid + an N-terminal L-alpha-aminoacyl-[peptide] [RHEA:23904]
  an S-substituted glutathione + H2O = an S-substituted L-cysteinylglycine + L-glutamate [RHEA:59468]
  glutathione + H2O = L-cysteinylglycine + L-glutamate [RHEA:28807]
Member: glutathione gamma-glutamate hydrolase (EC 3.4.19.13); gamma-glutamyltransferase (EC 2.3.2.2). Genes: Ggt1 (TRILEU_R02114, A0A852IPS1)
  glutathione + H2O = L-cysteinylglycine + L-glutamate [RHEA:28807]
  an S-substituted glutathione + H2O = an S-substituted L-cysteinylglycine + L-glutamate [RHEA:59468]
  an N-terminal (5-L-glutamyl)-[peptide] + an alpha-amino acid = 5-L-glutamyl amino acid + an N-terminal L-alpha-aminoacyl-[peptide] [RHEA:23904]
